A KEGG organism pathway
Organism: Paenalcaligenes hominis (Prokaryotes > Bacteria > Betaproteobacteria > Paenalcaligenes)
The steps and any description are KEGG's general ones. This genome's genes are matched to them by orthology.

Reaction sequence 1 (genes listed for only part of it)
1) L-Aspartate => 4-Phospho-L-aspartate. ATP + L-Aspartate <=> ADP + 4-Phospho-L-aspartate (R00480, EC 2.7.2.4). Catalysed by aspartate kinase: PAEH1_12045.
2) 4-Phospho-L-aspartate => L-Aspartate 4-semialdehyde. L-Aspartate 4-semialdehyde + Orthophosphate + NADP+ <=> 4-Phospho-L-aspartate + NADPH + H+ (R02291, EC 1.2.1.11). Catalysed by aspartate-semialdehyde dehydrogenase: PAEH1_02415.
3) L-Aspartate 4-semialdehyde => (2S,4S)-4-Hydroxy-2,3,4,5-tetrahydrodipicolinate. Reaction R10147. No gene is listed for this step.
4) (2S,4S)-4-Hydroxy-2,3,4,5-tetrahydrodipicolinate => 2,3,4,5-Tetrahydrodipicolinate. 2,3,4,5-Tetrahydrodipicolinate + NAD+ + H2O <=> (2S,4S)-4-Hydroxy-2,3,4,5-tetrahydrodipicolinate + NADH + H+ (R04198, EC 1.17.1.8). Catalysed by 4-hydroxy-tetrahydrodipicolinate reductase: PAEH1_05775. Alternatively: 2,3,4,5-Tetrahydrodipicolinate + NADP+ + H2O <=> (2S,4S)-4-Hydroxy-2,3,4,5-tetrahydrodipicolinate + NADPH + H+ (R04199, EC 1.17.1.8). Catalysed by 4-hydroxy-tetrahydrodipicolinate reductase: PAEH1_05775.
5) 2,3,4,5-Tetrahydrodipicolinate => L-2-Amino-6-oxoheptanedioate. L-2-Amino-6-oxoheptanedioate <=> 2,3,4,5-Tetrahydrodipicolinate + H2O (R04336). Non-enzymatic.
6) L-2-Amino-6-oxoheptanedioate <=> meso-2,6-Diaminoheptanedioate. meso-2,6-Diaminoheptanedioate + NADP+ + H2O <=> L-2-Amino-6-oxoheptanedioate + Ammonia + NADPH + H+ (R02755, EC 1.4.1.16). Catalysed by diaminopimelate dehydrogenase: PAEH1_06230.
7) meso-2,6-Diaminoheptanedioate => L-Lysine. Reaction R00451. No gene is listed for this step.

Further reactions
- 2-Oxoadipate <=> L-2-Aminoadipate. L-2-Aminoadipate + 2-Oxoglutarate <=> 2-Oxoadipate + L-Glutamate (R01939, EC 2.6.1.39). Catalysed by 2-aminoadipate transaminase: PAEH1_07660.
- N-Succinyl-2-L-amino-6-oxoheptanedioate <=> N-Succinyl-LL-2,6-diaminoheptanedioate. N-Succinyl-LL-2,6-diaminoheptanedioate + 2-Oxoglutarate <=> N-Succinyl-2-L-amino-6-oxoheptanedioate + L-Glutamate (R04475, EC 2.6.1.17). Catalysed by acetylornithine/N-succinyldiaminopimelate aminotransferase: PAEH1_08345.
- L-Homoserine <=> L-Aspartate 4-semialdehyde. L-Homoserine + NAD+ <=> L-Aspartate 4-semialdehyde + NADH + H+ (R01773, EC 1.1.1.3). Catalysed by homoserine dehydrogenase: PAEH1_12665.
- L-Homoserine <=> L-Aspartate 4-semialdehyde. L-Homoserine + NADP+ <=> L-Aspartate 4-semialdehyde + NADPH + H+ (R01775, EC 1.1.1.3). Catalysed by homoserine dehydrogenase: PAEH1_12665.

Compounds on the reference map, across all species
Acetyl-CoA; 2-Oxoglutarate; L-Lysine; L-Aspartate; L-Homoserine; 2-Oxoadipate; L-Aspartate 4-semialdehyde; N6-(L-1,3-Dicarboxypropyl)-L-lysine; LL-2,6-Diaminoheptanedioate; meso-2,6-Diaminoheptanedioate; L-2-Aminoadipate; (R)-2-Hydroxybutane-1,2,4-tricarboxylate; 4-Phospho-L-aspartate; L-2-Amino-6-oxoheptanedioate; 2,3,4,5-Tetrahydrodipicolinate; (Z)-But-1-ene-1,2,4-tricarboxylate; L-2-Aminoadipate 6-semialdehyde; N6-Acetyl-LL-2,6-diaminoheptanedioate; N-Succinyl-LL-2,6-diaminoheptanedioate; N-Succinyl-2-L-amino-6-oxoheptanedioate; UDP-N-acetylmuramoyl-L-alanyl-gamma-D-glutamyl-meso-2,6-diaminopimelate; UDP-N-acetylmuramoyl-L-alanyl-D-glutamyl-6-carboxy-L-lysyl-D-alanyl-D-alanine; alpha-Aminoadipoyl-S-acyl enzyme; N-Acetyl-L-2-amino-6-oxopimelate; L-2-Aminoadipate adenylate; Homoisocitrate; L-Pyrrolysine; LysW-gamma-L-alpha-aminoadipate; LysW-gamma-L-alpha-aminoadipyl 6-phosphate; LysW-gamma-L-alpha-aminoadipate 6-semialdehyde; LysW-gamma-L-lysine; (2S,4S)-4-Hydroxy-2,3,4,5-tetrahydrodipicolinate; (2R,3R)-3-Methylornithine; (2R,3R)-3-Methylornithinyl-N6-lysine; (2R,3R)-3-Methylglutamyl-5-semialdehyde-N6-lysine

Name of this pathway: Lysine biosynthesis - Paenalcaligenes hominis
KEGG pathway phn00300
Class: Metabolism > Amino acid metabolism

Related pathways
- Glycolysis / Gluconeogenesis; Citrate cycle (TCA cycle); Alanine, aspartate and glutamate metabolism; Glycine, serine and threonine metabolism; Lysine degradation; Peptidoglycan biosynthesis; Pyruvate metabolism
